Organism: Comamonas piscis. Proteins placed by automatic annotation (unreviewed entries).

Other members. Genes: cobA (HS961_06245, A0A7G5EEP2), cobA (HS961_09170, A0A7G5EG72)

Pathway: siroheme biosynthesis (porphyrin-containing compound metabolism) in Comamonas piscis.
